Translation factors in Puniceicoccus CR14

Genome GCF_033100135.1 (Verrucomicrobiota); 10 of 21 orthologous groups present.

- SUI1, Translation initiation factor 1 (eIF-1/SUI1) (COG0023): RZN69_RS13140 (WP_317831503.1, 134 aa)
- TufA, Translation elongation factor EF-Tu, a GTPase (COG0050): RZN69_RS19940 (WP_317833148.1, 396 aa)
- Pth, Peptidyl-tRNA hydrolase (COG0193; EC 3.1.1.29): RZN69_RS11355 (WP_317836279.1, 204 aa)
  an N-acyl-L-alpha-aminoacyl-tRNA + H2O = an N-acyl-L-amino acid + a tRNA + H(+)
- PrfA, Protein chain release factor RF1 (COG0216): RZN69_RS02610 (WP_317834448.1, 365 aa)
- Efp, Translation elongation factor P (EF-P)/translation initiation factor 5A (eIF-5A) (COG0231): RZN69_RS19800 (WP_317833112.1, 185 aa)
- Tsf, Translation elongation factor EF-Ts (COG0264): RZN69_RS19580 (WP_317833047.1, 196 aa)
- InfC, Translation initiation factor IF-3 (COG0290): RZN69_RS06155 (WP_317835193.1, 212 aa)
- FusA, Translation elongation factor EF-G, a GTPase (COG0480): RZN69_RS10270 (WP_317836031.1, 694 aa), RZN69_RS10325 (WP_317836042.1, 720 aa)
- InfB, Translation initiation factor IF-2, a GTPase (COG0532): RZN69_RS12640 (WP_317831371.1, 836 aa)
- PrfB, Protein chain release factor PrfB (COG1186): RZN69_RS05585 (WP_317835077.1, 381 aa), RZN69_RS19590 (WP_317833049.1, 137 aa)
Not found in this genome: InfA (COG0361), SUI2 (COG1093), GCD2 (COG1184), eRF1 (COG1503), GCD7 (COG1601), TIF6 (COG1976), EFB1 (COG2092), SelB (COG3276), PrfC (COG4108), TEF1 (COG5256), GCD11 (COG5257)
